L-serine biosynthesis in Stieleria neptunia

Class: Amino-acid biosynthesis. Proteins placed by automatic annotation (unreviewed entries).

Sub-pathway: L-serine from 3-phospho-D-glycerate
Step 2 of 3: phosphoserine transaminase (EC 2.6.1.52). Genes: serC (Enr13x_67030, A0A518I195)
  O-phospho-L-serine + 2-oxoglutarate = 3-phosphooxypyruvate + L-glutamate [RHEA:14329]
  4-(phosphooxy)-L-threonine + 2-oxoglutarate = (R)-3-hydroxy-2-oxo-4-phosphooxybutanoate + L-glutamate [RHEA:16573]
